Glycogen biosynthesis in Pelagimonas varians

Class: Glycan biosynthesis. Proteins placed by automatic annotation (unreviewed entries).

Member: glucose-1-phosphate adenylyltransferase (EC 2.7.7.27). Genes: glgC (PEV8663_03496, A0A238KYP5)
  alpha-D-glucose 1-phosphate + ATP + H(+) = ADP-alpha-D-glucose + diphosphate [RHEA:12120]
Member: starch synthase (EC 2.4.1.21). Genes: glgA1 (PEV8663_03495, A0A238KY85)
  [(1->4)-alpha-D-glucosyl](n) + ADP-alpha-D-glucose = [(1->4)-alpha-D-glucosyl](n+1) + ADP + H(+) [RHEA:18189]
Other members. Genes: glgB (PEV8663_03497, A0A238KX15)
